Adenosylcobalamin biosynthesis in Sphingomonas aurantiaca

Class: Cofactor biosynthesis. Proteins placed by automatic annotation (unreviewed entries).

Sub-pathway: cob(II)yrinate a,c-diamide from sirohydrochlorin (anaerobic route)
Step 10 of 10: cobyrinate a,c-diamide synthase (glutamine-hydrolyzing) (EC 6.3.5.11). Genes: cbiA (C8J26_2934, A0A2T5GIQ3)
  cob(II)yrinate + 2 L-glutamine + 2 ATP + 2 H2O = cob(II)yrinate a,c diamide + 2 L-glutamate + 2 ADP + 2 phosphate + 2 H(+) [RHEA:26289]

Sub-pathway: adenosylcobalamin from cob(II)yrinate a,c-diamide
Step 2 of 7: corrinoid adenosyltransferase (EC 2.5.1.17). Genes: C8J26_0332 (A0A2T5GRY4)
  2 cob(II)yrinate a,c diamide + reduced [electron-transfer flavoprotein] + 2 ATP = 2 adenosylcob(III)yrinate a,c-diamide + 2 triphosphate + oxidized [electron-transfer flavoprotein] + 3 H(+) [RHEA:11528]
  2 cob(II)alamin + reduced [electron-transfer flavoprotein] + 2 ATP = 2 adenosylcob(III)alamin + 2 triphosphate + oxidized [electron-transfer flavoprotein] + 3 H(+) [RHEA:28671]
Step 2 of 7: corrinoid adenosyltransferase (EC 2.5.1.17). Genes: C8J26_3249 (A0A2T5GHY3)
  2 cob(II)alamin + reduced [electron-transfer flavoprotein] + 2 ATP = 2 adenosylcob(III)alamin + 2 triphosphate + oxidized [electron-transfer flavoprotein] + 3 H(+) [RHEA:28671]
  2 cob(II)yrinate a,c diamide + reduced [electron-transfer flavoprotein] + 2 ATP = 2 adenosylcob(III)yrinate a,c-diamide + 2 triphosphate + oxidized [electron-transfer flavoprotein] + 3 H(+) [RHEA:11528]
Step 5 of 7: adenosylcobinamide-phosphate guanylyltransferase (EC 2.7.7.62); adenosylcobinamide kinase (EC 2.7.1.156). Genes: C8J26_3257 (A0A2T5GHY4)
  adenosylcob(III)inamide phosphate + GTP + H(+) = adenosylcob(III)inamide-GDP + diphosphate [RHEA:22712]
  adenosylcob(III)inamide + ATP = adenosylcob(III)inamide phosphate + ADP + H(+) [RHEA:15769]
  adenosylcob(III)inamide + GTP = adenosylcob(III)inamide phosphate + GDP + H(+) [RHEA:15765]
Step 7 of 7: adenosylcobinamide-GDP ribazoletransferase (EC 2.7.8.26). Genes: cobS (C8J26_3253, A0A2T5GHY2)
  alpha-ribazole 5'-phosphate + adenosylcob(III)inamide-GDP = adenosylcob(III)alamin 5'-phosphate + GMP + H(+) [RHEA:23560]
  alpha-ribazole + adenosylcob(III)inamide-GDP = adenosylcob(III)alamin + GMP + H(+) [RHEA:16049]

Not placed at a step:
Other members. Genes: cobD (C8J26_3255, A0A2T5GHX9), cobQ (C8J26_3254, A0A2T5GHY7), C8J26_2929 (A0A2T5GIN1), C8J26_2927 (A0A2T5GIN3), C8J26_2933 (A0A2T5GIP0), C8J26_2930 (A0A2T5GIP2), C8J26_2931 (A0A2T5GIP5), C8J26_2928 (A0A2T5GIR1)
